Path2Models BMID000000140883: Glyoxylate and dicarboxylate metabolism
Organism: Methanopyrus kandleri (strain AV19 / DSM 6324 / JCM 9639 / NBRC 100938)
6 reactions and 6 genes.
The model assigns no subsystems; reactions are grouped by the KEGG pathway of their KEGG reaction, so a group may be only a fragment of its pathway. Arrows are two-way because the pipeline did not curate directions.

- CoA + acetoacetyl-CoA(4-) <-> 2 acetyl-CoA(4-) in the intracellular. Acetyl-CoA:acetyl-CoA C-acetyltransferase (EC 2.3.1.16, 2.3.1.9), encoded by MK_RS07375.
- H(+) + L-glutamine zwitterion + ADP + phosphate <-> NH4(+) + ATP + L-glutamate in the intracellular. L-Glutamate:ammonia ligase (ADP-forming) (EC 6.3.1.2), encoded by glnA.
- H(+) + NADH(2-) + oxaloacetate <-> NAD(+) + (S)-malate in the intracellular. (S)-malate:NAD+ oxidoreductase (EC 1.1.1.299, 1.1.1.37, 1.1.1.38), encoded by MK_RS05660.
- formate + NAD(+) <-> NADH(2-) + CO(2) in the intracellular. Formate:NAD+ oxidoreductase (EC 1.2.1.2), encoded by fdhF or MK_RS01730.
- (6R)-5,10-methylenetetrahydrofolate + H2O + glycine <-> L-serine + (6S)-5,6,7,8-tetrahydrofolate in the intracellular. 5,10-Methylenetetrahydrofolate:glycine hydroxymethyltransferase (EC 2.1.2.1), encoded by glyA.
- L-serine + glyoxylate <-> glycine + 3-hydroxypyruvate in the intracellular. L-Serine:glyoxylate aminotransferase (EC 2.6.1.45), encoded by glyA.